One subsystem of EMBL GEMs Aerococcus urinae CCUG36881, a genome-scale metabolic model of Aerococcus urinae CCUG36881: 3 reactions.
The model file names no subsystems; reactions are grouped by the subsystem or pathway that their identifiers have in BiGG, VMH, KEGG or MetaCyc, so a group may be only a fragment of its pathway.

1. Acetyl CoA C acyltransferase  dodecanoyl CoA
   Acetyl-CoA + Dodecanoyl CoA n C120CoA <=> 3-Oxotetradecanoyl-CoA + Coenzyme A  (cytosol)

2. Acyl CoA dehydrogenase  2 methylbutnoyl CoA, EC 1.3.99.2
   O2 + 2 2-Methylbutanoyl-CoA => 2 H2O + 2 Trans-2-Methylbut-2-enoyl-CoA  (cytosol)

3. Acyl CoA dehydrogenase  dodecanoyl CoA
   Nicotinamide adenine dinucleotide + Dodecanoyl CoA n C120CoA <=> H+ + Nicotinamide adenine dinucleotide - reduced + Trans Dodec 2 enoyl CoA  (cytosol)

Subsystem: Lipids